L-isoleucine biosynthesis in Spizellomyces punctatus DAOM BR117

Class: Amino-acid biosynthesis. Proteins placed by automatic annotation (unreviewed entries).

Sub-pathway: 2-oxobutanoate from L-threonine
Step 1 of 1: threonine ammonia-lyase (EC 4.3.1.19). Genes: SPPG_05967 (A0A0L0HCZ8)
  L-threonine = 2-oxobutanoate + NH4(+) [RHEA:22108]

Sub-pathway: L-isoleucine from 2-oxobutanoate
Step 1 of 4: acetolactate synthase (EC 2.2.1.6). Genes: SPPG_02654 (A0A0L0HM47)
  2 pyruvate + H(+) = (2S)-2-acetolactate + CO2 [RHEA:25249]
Step 3 of 4: dihydroxy-acid dehydratase (EC 4.2.1.9). Genes: SPPG_00256 (A0A0L0HTU4)
  (2R)-2,3-dihydroxy-3-methylbutanoate = 3-methyl-2-oxobutanoate + H2O [RHEA:24809]
  (2R,3R)-2,3-dihydroxy-3-methylpentanoate = (S)-3-methyl-2-oxopentanoate + H2O [RHEA:27694]

Not placed at a step:
Other members. Genes: SPPG_07635 (A0A0L0H9B2), SPPG_03719 (A0A0L0HIA5)
